Protein lipoylation via endogenous pathway in Kribbella antibiotica

Class: Protein modification. Proteins placed by automatic annotation (unreviewed entries).

Sub-pathway: protein N(6)-(lipoyl)lysine from octanoyl-[acyl-carrier-protein]
Step 1 of 2: lipoyl(octanoyl) transferase (EC 2.3.1.181). Genes: lipB (E1263_34315, A0A4R4YQT8), lipB (E1263_31800, A0A4R4YZ72)
  octanoyl-[ACP] + L-lysyl-[protein] = N(6)-octanoyl-L-lysyl-[protein] + holo-[ACP] + H(+) [RHEA:17665]
Step 2 of 2: lipoyl synthase (EC 2.8.1.8). Genes: lipA (E1263_31740, A0A4V2YMA0)
  [[Fe-S] cluster scaffold protein carrying a second [4Fe-4S](2+) cluster] + N(6)-octanoyl-L-lysyl-[protein] + 2 oxidized [2Fe-2S]-[ferredoxin] + 2 S-adenosyl-L-methionine + 4 H(+) = [[Fe-S] cluster scaffold protein] + N(6)-[(R)-dihydrolipoyl]-L-lysyl-[protein] + 4 Fe(3+) + 2 hydrogen sulfide + 2 5'-deoxyadenosine + 2 L-methionine + 2 reduced [2Fe-2S]-[ferredoxin] [RHEA:16585]
